Removal of the Flap Intermediate from the C-strand

Organism: Rattus norvegicus
Source: Reactome R-RNO-174437; GO: telomere maintenance via semi-conservative replication (GO:0032201)

Inferred computationally, by protein orthology, from the curated human pathway; names of forms and residue numbers follow that pathway's proteins.

Evidence (PubMed): 1671046

Part of: Processive synthesis on the C-strand of the telomere

Steps in order:

1. RPA binds to the Flap on the C-strand
Equation: Processive complex loaded on telomere:Okazaki fragment:Flap + RPA heterotrimer → Processive complex loaded on telomere:Okazaki fragment:Flap:RPA heterotrimer
Takes place in: nucleoplasm
Where:
  Processive complex loaded on telomere:Okazaki fragment:Flap = complex of C-strand Okazaki fragment, Flap, PCNA homotrimer, polynucleotide, DNA Polymerase delta tetramer, Shelterin complex
  PCNA homotrimer = complex of 3 PCNA
  DNA Polymerase delta tetramer = complex of POLD3, POLD4, POLD1, POLD2
  Shelterin complex = complex of ACD, 2 Terf2ip, TERF2 homodimer, POT1, TERF1 homodimer, Q5XIB8
  TERF2 homodimer = complex of 2 TERF2
  TERF1 homodimer = complex of 2 Q5EB98
  RPA heterotrimer = complex of RPA1, RPA3, RPA2
  Processive complex loaded on telomere:Okazaki fragment:Flap:RPA heterotrimer = complex of Processive complex loaded on telomere:Okazaki fragment:Flap, RPA heterotrimer
Evidence (PubMed): 11473323, 18593712
Follows, from another pathway: Formation of the Flap Intermediate on the C-strand (in Processive synthesis on the C-strand of the telomere)
Leads to: step 2

2. Recruitment of DNA2 endonuclease to the C strand
Equation: Dna2 + Processive complex loaded on telomere:Okazaki fragment:Flap:RPA heterotrimer → Processive complex loaded on telomere:Okazaki fragment:Flap:RPA heterotrimer:DNA2
Takes place in: nucleoplasm
Where:
  Processive complex loaded on telomere:Okazaki fragment:Flap:RPA heterotrimer:DNA2 = complex of Dna2, Processive complex loaded on telomere:Okazaki fragment:Flap:RPA heterotrimer
Evidence (PubMed): 11473323, 18593712, 23604072
Leads to: step 3

3. Removal of RNA primer and dissociation of RPA and Dna2 from the C-strand
Equation: Processive complex loaded on telomere:Okazaki fragment:Flap:RPA heterotrimer:DNA2 → Dna2 + UMP + Processive complex loaded on telomere:Okazaki fragments:Remaining Flap + GMP + CMP + RPA heterotrimer + AMP
Takes place in: nucleoplasm
Catalysed by: Processive complex loaded on telomere:Okazaki fragment:Flap:RPA heterotrimer:DNA2, 5'-flap endonuclease activity (active unit: Dna2)
Where:
  UMP = uridine 5'-monophosphate(2-)
  Processive complex loaded on telomere:Okazaki fragments:Remaining Flap = complex of Remaining Flap, C-strand Okazaki fragment, PCNA homotrimer, polynucleotide, DNA Polymerase delta tetramer, Shelterin complex
  GMP = guanosine 5'-monophosphate(2-)
  CMP = cytidine 5'-monophosphate(2-)
Evidence (PubMed): 10636853, 11473323, 18593712, 10748138, 18820296, 23604072
Leads to: step 4

4. Removal of remaining Flap from the C-strand
Equation: Processive complex loaded on telomere:Okazaki fragments:Remaining Flap → Processive complex loaded on telomere:nicked DNA from adjacent Okazaki fragments
Takes place in: nucleoplasm
Catalysed by: FEN1, 5'-flap endonuclease activity
Activated by: WRN
Where:
  Processive complex loaded on telomere:nicked DNA from adjacent Okazaki fragments = complex of C-strand Okazaki fragment minus Flap, PCNA homotrimer, polynucleotide, DNA Polymerase delta tetramer, Shelterin complex
Evidence (PubMed): 10409700, 7876218, 11825897, 8131753, 27849570, 9080773, 20551483, 10806216, 8824221
Leads on, in another pathway, to: Joining of adjacent Okazaki fragments of the C-strand (in Processive synthesis on the C-strand of the telomere)

Members (17): Acd, Dna2, Fen1, Pcna, Pold1, Pold2, Pold3, Pold4, Pot1, Q5EB98, Q5XIB8, Rpa1, Rpa2, Rpa3, Terf2, Terf2ip, Wrn